CDP-diacylglycerol biosynthesis in Ancylomarina salipaludis

Class: Phospholipid metabolism. Proteins placed by automatic annotation (unreviewed entries).

Sub-pathway: CDP-diacylglycerol from sn-glycerol 3-phosphate
Step 3 of 3: phosphatidate cytidylyltransferase (EC 2.7.7.41). Genes: EO244_03115 (A0A4Q1JNZ9)
  a 1,2-diacyl-sn-glycero-3-phosphate + CTP + H(+) = a CDP-1,2-diacyl-sn-glycerol + diphosphate [RHEA:16229]
